Purine nucleoside salvage in Streptomyces venezuelae ATCC 10712

Class: Purine metabolism. Proteins placed by automatic annotation (unreviewed entries).

Member: purine-nucleoside phosphorylase (EC 2.4.2.1). Genes: SVEN_3033 (F2R7N4)
  a purine D-ribonucleoside + phosphate = a purine nucleobase + alpha-D-ribose 1-phosphate [RHEA:19805]
Member: purine-nucleoside phosphorylase (EC 2.4.2.1). Genes: SVEN_4586 (F2RLB3)
  a purine 2'-deoxy-D-ribonucleoside + phosphate = a purine nucleobase + 2-deoxy-alpha-D-ribose 1-phosphate [RHEA:36431]
